# Coenzyme metabolism > tetrapyrrol biosynthesis > 5-aminolevulinic acid formation

Organism: Tarenaya hassleriana
Source: MapMan bin assignment (PLAZA 5.0)

Coenzyme metabolism > tetrapyrrol biosynthesis > 5-aminolevulinic acid formation > glutamyl-tRNA synthetase (GluRS) (1):
THA.LOC104800058

Coenzyme metabolism > tetrapyrrol biosynthesis > 5-aminolevulinic acid formation > glutamyl-tRNA reductase (3):
- THA.LOC104816785
- THA.LOC104820135
- THA.LOC104823688

Coenzyme metabolism > tetrapyrrol biosynthesis > 5-aminolevulinic acid formation > glutamyl-tRNA reductase regulation (2):
THA.LOC104817926 THA.LOC104822665

Coenzyme metabolism > tetrapyrrol biosynthesis > 5-aminolevulinic acid formation > glutamate-1-semialdehyde-2,1-aminomutase (1):
- THA.LOC104818177

Identifier: 7.12.1
Parent bin: Coenzyme metabolism > tetrapyrrol biosynthesis
Child terms with annotated genes: Coenzyme metabolism > tetrapyrrol biosynthesis > 5-aminolevulinic acid formation > glutamyl-tRNA synthetase (GluRS) (1); Coenzyme metabolism > tetrapyrrol biosynthesis > 5-aminolevulinic acid formation > glutamyl-tRNA reductase (3); Coenzyme metabolism > tetrapyrrol biosynthesis > 5-aminolevulinic acid formation > glutamyl-tRNA reductase regulation (2); Coenzyme metabolism > tetrapyrrol biosynthesis > 5-aminolevulinic acid formation > glutamate-1-semialdehyde-2,1-aminomutase (1)
